EMBL GEMs Treponema brennaborense DSM 12168: Amino acids and related molecules
Organism: Treponema brennaborense DSM 12168
9 reactions and 6 genes.
The model file names no subsystems; reactions are grouped by the subsystem or pathway that their identifiers have in BiGG, VMH, KEGG or MetaCyc, so a group may be only a fragment of its pathway.

- L-Arginine + H2O => Urea + L Ornithine in the cytosol. Arginase (EC 3.5.3.1), encoded by WP_013759540.1.
- Carbamoyl phosphate + L Ornithine <=> L-Citrulline + H+ + Phosphate in the cytosol. Ornithine carbamoyltransferase (EC 2.1.3.3), no gene assigned.
- (R)-2,3-Dihydroxy-3-methylpentanoate => H2O + R 2 Oxo 3 methylpentanoate in the cytosol. Dihydroxy acid dehydratase  2 3 dihydroxy 3 methylpentanoate, encoded by WP_013757913.1.
- H2O + L-Isoleucine + NAD+ <=> H+ + NADH + Ammonium + R 2 Oxo 3 methylpentanoate in the cytosol. Isoleucine dehydrogenase (EC 1.4.1.20, 1.4.1.9), no gene assigned.
- L-Glutamine + 5-[(5-phospho-1-deoxyribulos-1-ylamino)methylideneamino]-1-(5-phosphoribosyl)imidazole-4-carboxamide => 5-Amino-1-(5-Phospho-D-ribosyl)imidazole-4-carboxamide + D-erythro-1-(Imidazol-4-yl)glycerol 3-phosphate + L-Glutamate + 2 H+ in the cytosol. Imidazole glycerol 3 phosphate synthase (EC 2.4.2.-, 4.1.3.-, 4.3.2.), encoded by WP_013757907.1.
- L-Glutamate + 3-(Imidazol-4-yl)-2-oxopropyl phosphate => 2-Oxoglutarate + H+ + L-Histidinol phosphate in the cytosol. Histidinol phosphate transaminase (EC 2.6.1.9), encoded by WP_013757908.1.
- H+ + H2O + 1-(5-Phosphoribosyl)-AMP => 1-(5-Phosphoribosyl)-5-[(5-phosphoribosylamino)methylideneamino]imidazole-4-carboxamide in the cytosol. Phosphoribosyl AMP cyclohydrolase (EC 3.5.4.19), encoded by WP_013759471.1.
- Reduced thioredoxin + L methionine R oxide => H2O + L-Methionine + Oxidized thioredoxin in the cytosol. L methionine R oxide reductase  trdrd, encoded by WP_013758528.1.
- Hydrogen peroxide + L-Methionine => H2O + L methionine R oxide in the cytosol. L methionine R oxide  H2O2, encoded by WP_013758528.1.